Hexose metabolism in Mycoplana dimorpha

Class: Carbohydrate metabolism. Proteins placed by automatic annotation (unreviewed entries).

Member: aldose 1-epimerase (EC 5.1.3.3). Genes: C7449_103354 (A0A2T5BBI1)
  alpha-D-glucose = beta-D-glucose [RHEA:10264]
